# Protein homeostasis > protein quality control > Hsp60 chaperone system

Organism: Zea mays
Source: MapMan bin assignment (MapMan store resource 537)

Protein homeostasis > protein quality control > Hsp60 chaperone system > chaperone (Hsp60) (10):
Zm00001d005373 LOC542736 LOC100281701 LOC100272259 LOC103629384 LOC542707 LOC103630297 LOC100280498 LOC103633537 LOC542185

Protein homeostasis > protein quality control > Hsp60 chaperone system > Hsp60-co-chaperone (Hsp20) (3):
LOC100191248, LOC100383971, LOC103647460

Protein homeostasis > protein quality control > Hsp60 chaperone system > Hsp60-co-chaperone (Hsp10) (8):
LOC100193174, LOC100273606, LOC100282681, LOC100381273, LOC103630477, LOC103645976, LOC103647892, Zm00001d019958

Identifier: 19.1.7
Parent bin: Protein homeostasis > protein quality control
Child terms with annotated genes: Protein homeostasis > protein quality control > Hsp60 chaperone system > chaperone (Hsp60) (10); Protein homeostasis > protein quality control > Hsp60 chaperone system > Hsp60-co-chaperone (Hsp20) (3); Protein homeostasis > protein quality control > Hsp60 chaperone system > Hsp60-co-chaperone (Hsp10) (8)
